Murein Recycling in Pontibacillus chungwhensis BH030062
Subsystem of EMBL GEMs Pontibacillus chungwhensis BH030062, a genome-scale metabolic model of Pontibacillus chungwhensis BH030062. It holds 13 reactions and 5 genes.
The model file names no subsystems; reactions are grouped by the subsystem or pathway that their identifiers have in BiGG, VMH, KEGG or MetaCyc, so a group may be only a fragment of its pathway.

1. Murein D,D-endopeptidase (murein5px4p) (periplasm) (MDDEP3pp)
   H2O + Two disacharide linked murein units, pentapeptide crosslinked tetrapeptide (A2pm->D-ala) (middle of chain) → Two linked disacharide pentapeptide and tetrapeptide murein units (uncrosslinked, middle of chain)  (periplasm)
   Genes: WP_036783784.1

2. Murein D,D-endopeptidase (murein4px4px4p) (periplasm) (MDDEP4pp)
   H2O + Three disacharide linked murein units (tetrapeptide crosslinked tetrapeptide (A2pm->D-ala) & tetrapeptide corsslinked tetrapeptide (A2pm->D-ala)) (middle of chain) → Three disacharide linked murein units (tetrapeptide crosslinked tetrapeptide (A2pm->D-ala), one uncrosslinked tetrapaptide) (middle of chain)  (periplasm)
   Genes: WP_036783784.1

3. Murein lytic transglycosylase (murein4px4p4p) (periplasm) (MLTGY4pp)
   Three disacharide linked murein units (tetrapeptide crosslinked tetrapeptide (A2pm->D-ala), one uncrosslinked tetrapaptide) (middle of chain) → N-Acetyl-D-glucosamine(anhydrous)N-Acetylmuramyl-tetrapeptide + Two disacharide linked murein units, tetrapeptide corsslinked tetrapeptide (A2pm->D-ala) (middle of chain)  (periplasm)
   Genes: WP_036782496.1

4. N-Acetyl-D-glucosamine(anhydrous)N-Acetylmuramyl-tetrapeptide L,D-carboxypeptidase (periplasmic) (AGM4PCPpp)
   N-Acetyl-D-glucosamine(anhydrous)N-Acetylmuramyl-tetrapeptide + H2O → D-Alanine + N-Acetyl-D-glucosamine(anhydrous)N-Acetylmuramyl-tripeptide  (periplasm)

5. N-Acetyl-D-glucosamine(anhydrous)N-Acetylmuramyl-tripeptide amidase (periplasm) (AGM3PApp)
   N-Acetyl-D-glucosamine(anhydrous)N-Acetylmuramyl-tripeptide + H2O → L-alanine-D-glutamate-meso-2,6-diaminoheptanedioate + N-Acetyl-D-glucosamine(anhydrous)N-Acetylmuramic acid  (periplasm)

6. Tripeptide (LalaDgluMdap) transport via ABC system (periplasm) (3PEPTabcpp)
   ATP [cytosol] + H2O [cytosol] + L-alanine-D-glutamate-meso-2,6-diaminoheptanedioate [periplasm] → L-alanine-D-glutamate-meso-2,6-diaminoheptanedioate [cytosol] + ADP [cytosol] + H+ [cytosol] + Phosphate [cytosol]

7. L-alanyl-gamma-D-glutamyl-meso-diaminopimelate hydrolase (LADGMDH)
   L-alanine-D-glutamate-meso-2,6-diaminoheptanedioate + H2O → Meso-2,6-Diaminoheptanedioate + L-alanine-D-glutamate  (cytosol)

8. L-alanyl-gamma-glutamate epimerase (ALAGLUE), EC 5.1.1.20
   L-alanine-D-glutamate ⇌ L-alanine-L-glutamate  (cytosol)

9. L-alanyl-gamma-L-glutamate peptidase (LALGP), EC 3.4.13.18
   L-alanine-L-glutamate + H2O → L-Alanine + L-Glutamate  (cytosol)
   Genes: WP_036779762.1

10. Murein D,D-endopeptidase (murein4px4p) (periplasm) (MDDEP1pp)
   H2O + Two disacharide linked murein units, tetrapeptide corsslinked tetrapeptide (A2pm->D-ala) (middle of chain) → Two linked disacharide tetrapeptide murein units (uncrosslinked, middle of chain)  (periplasm)
   Genes: WP_036783784.1

11. Murein lytic transglycosylase (murein4p4p) (periplasm) (MLTGY1pp)
   Two linked disacharide tetrapeptide murein units (uncrosslinked, middle of chain) → 2 N-Acetyl-D-glucosamine(anhydrous)N-Acetylmuramyl-tetrapeptide  (periplasm)
   Genes: WP_036782496.1

12. Murein L,D-endopeptidase (murein5px3p) (periplasm) (MLDEP2pp)
   H2O + Two disacharide linked murein units, pentapeptide corsslinked tripeptide (A2pm->A2pm) (middle of chain) → Two linked disacharide pentapeptide and tripeptide murein units (uncrosslinked, middle of chain)  (periplasm)
   Genes: WP_036778809.1 or WP_036780495.1

13. Murein lytic transglycosylase (murein4p3p) (periplasm) (MLTGY2pp)
   Two linked disacharide tetrapeptide and tripeptide murein units (uncrosslinked, middle of chain) → N-Acetyl-D-glucosamine(anhydrous)N-Acetylmuramyl-tripeptide + N-Acetyl-D-glucosamine(anhydrous)N-Acetylmuramyl-tetrapeptide  (periplasm)
   Genes: WP_036782496.1

Genes: WP_036779762.1, WP_036783784.1, WP_036778809.1, WP_036780495.1, WP_036782496.1